One subsystem of KBase model GCF_000473305.1, a genome-scale metabolic model of Bacteroidales bacterium CF: 3 reactions and 3 genes.
The model file names no subsystems; reactions are grouped by the subsystem or pathway that their identifiers have in BiGG, VMH, KEGG or MetaCyc, so a group may be only a fragment of its pathway.

1. (S)-methylmalonyl-CoA carboxy-lyase (propanoyl-CoA-forming), EC 4.1.1.41, 4.1.1.94, 7.2.4.3
   H+ + D-methylmalonyl-CoA → CO2 + Propionyl-CoA  (cytosol)
   Genes: BRDCF_RS06040

2. glycerone-phosphate phosphate-lyase (methylglyoxal-forming), EC 4.2.3.3
   Glycerone-phosphate → Phosphate + 2-Oxopropanal  (cytosol)
   Genes: BRDCF_RS03760

3. ATP:propanoate phosphotransferase, EC 2.7.2.1, 2.7.2.15
   ATP + Propionate ⇌ ADP + Propionyl phosphate  (cytosol)
   Genes: BRDCF_RS04750

Subsystem: Propanoate metabolism